Lycopene biosynthesis in Microthlaspi erraticum

Class: Carotenoid biosynthesis. Proteins placed by automatic annotation (unreviewed entries).

Member: 15-cis-phytoene desaturase (EC 1.3.5.5). Genes: MERR_LOCUS15272 (A0A6D2ISK6)
  2 a plastoquinone + 15-cis-phytoene = 9,9',15-tri-cis-zeta-carotene + 2 a plastoquinol [RHEA:30287]
Member: 9,9'-di-cis-zeta-carotene desaturase (EC 1.3.5.6). Genes: MERR_LOCUS28433 (A0A6D2JZ34)
  9,9'-di-cis-zeta-carotene + 2 a quinone = 7,7',9,9'-tetra-cis-lycopene + 2 a quinol [RHEA:30955]
Member: prolycopene isomerase (EC 5.2.1.13). Genes: MERR_LOCUS13620 (A0A6D2IH90)
  7,7',9,9'-tetra-cis-lycopene = all-trans-lycopene [RHEA:30971]
